# Valine, leucine and isoleucine degradation - Corynebacterium pseudotuberculosis Ft_2193/67
KEGG pathway cpsf00280
Organism: Corynebacterium pseudotuberculosis Ft_2193/67 (Prokaryotes > Bacteria > Actinomycetota > Corynebacterium)
Projected from a reference pathway through KEGG orthologs, so not all of it need apply to this organism.
Class: Metabolism > Amino acid metabolism

Propanoyl-CoA metabolism, propanoyl-CoA => succinyl-CoA (module M00741, complete in this genome)
(1) Propanoyl-CoA => (S)-Methylmalonyl-CoA. ATP + Propanoyl-CoA + HCO3- <=> ADP + Orthophosphate + (S)-Methylmalonyl-CoA (R01859, EC 6.4.1.3). Catalysed by acetyl-CoA/propionyl-CoA/long-chain acyl-CoA carboxylase, biotin carboxylase, biotin carboxyl carrier protein: CPTC_00170; propionyl-CoA/long-chain acyl-CoA carboxylase carboxyl transferase subunit: CPTC_00157, CPTC_00158; acyl-CoA carboxylase epsilon subunit: CPTC_00160.
(2) (S)-Methylmalonyl-CoA <=> (R)-Methylmalonyl-CoA. (R)-Methylmalonyl-CoA <=> (S)-Methylmalonyl-CoA (R02765, EC 5.1.99.1). Catalysed by methylmalonyl-CoA/ethylmalonyl-CoA epimerase: CPTC_01400.
(3) (R)-Methylmalonyl-CoA <=> Succinyl-CoA (R00833, EC 5.4.99.2). Catalysed by methylmalonyl-CoA mutase: CPTC_01630, CPTC_01631.

Further reactions
- L-Leucine <=> 4-Methyl-2-oxopentanoate. L-Leucine + 2-Oxoglutarate <=> 4-Methyl-2-oxopentanoate + L-Glutamate (R01090, EC 2.6.1.42). Catalysed by branched-chain amino acid aminotransferase: CPTC_02015.
- Enzyme N6-(dihydrolipoyl)lysine => Enzyme N6-(lipoyl)lysine. Enzyme N6-(dihydrolipoyl)lysine + NAD+ <=> Enzyme N6-(lipoyl)lysine + NADH + H+ (R07618, EC 1.8.1.4). Catalysed by dihydrolipoyl dehydrogenase: CPTC_00423.
- (S)-3-Hydroxyisobutyrate <=> (S)-Methylmalonate semialdehyde. (S)-3-Hydroxyisobutyrate + NAD+ <=> (S)-Methylmalonate semialdehyde + NADH + H+ (R05066, EC 1.1.1.31). Catalysed by 3-hydroxyisobutyrate dehydrogenase: CPTC_00383, CPTC_00518.
- L-Valine <=> 3-Methyl-2-oxobutanoic acid. L-Valine + 2-Oxoglutarate <=> 3-Methyl-2-oxobutanoic acid + L-Glutamate (R01214, EC 2.6.1.42). Catalysed by branched-chain amino acid aminotransferase: CPTC_02015.
- L-Isoleucine <=> (S)-3-Methyl-2-oxopentanoic acid. L-Isoleucine + 2-Oxoglutarate <=> (S)-3-Methyl-2-oxopentanoic acid + L-Glutamate (R02199, EC 2.6.1.42). Catalysed by branched-chain amino acid aminotransferase: CPTC_02015.

Modules complete in this genome
- Propanoyl-CoA metabolism, propanoyl-CoA => succinyl-CoA (M00741)
